Organism: Rattus norvegicus (translated from human by orthology)

Regulation collected from pathway and interaction resources:
- Tp53 (Cellular tumor antigen p53) regulates transcription of [this gene product] [HOCOMOCO, PAZAR, DoRothEA confidence C; PMID 21394211]
- Binding partners, no direction known: A0A0G2JXZ6 [HuRI, IntAct; PMID 27107012, 32296183]; A0A8I6GAS1 [HuRI, IntAct; PMID 25416956, 29892012, 32296183]; A6HIY5 [HuRI, IntAct; PMID 25416956, 29892012, 32296183]; A6JK76 [HuRI, IntAct; PMID 25416956, 29892012, 32296183]; A6K0P9 [HuRI, IntAct; PMID 25416956, 29892012, 31515488, 32296183]; Adamtsl4 [HuRI, IntAct; PMID 25416956, 32296183]; D3ZNY7 [HuRI, IntAct; PMID 25416956, 29892012, 32296183]; ENSRNOG00000068861 [HuRI, IntAct; PMID 25416956, 29892012, 32296183]; Krtap1-1 [HuRI, IntAct; PMID 27107012, 32296183]; Krtap1-3 [HuRI, IntAct; PMID 27107012, 32296183]; Krtap1-5 [HuRI, IntAct; PMID 27107012, 32296183]; Krtap10-1 [HuRI, IntAct; PMID 25416956, 29892012, 32296183]; Krtap10-10l2 [HuRI, IntAct; PMID 25416956, 29892012, 32296183]; Krtap10-1l1 [HuRI, IntAct; PMID 25416956, 29892012, 32296183]; Krtap10-8l1 [HuRI, IntAct; PMID 25416956, 29892012, 32296183]; Krtap10-9 [HuRI, IntAct; PMID 25416956, 29892012, 32296183]; Krtap3-2 [HuRI, IntAct; PMID 25416956, 29892012, 31515488, 32296183]; LOC100909494 [HuRI, IntAct; PMID 25416956, 29892012, 32296183]; Rgs20 [HuRI, IntAct; PMID 25416956, 29892012, 31515488, 32296183]

Target: A0A8I6ABX7
Identifier: A0A8I6ABX7